A KEGG organism pathway
Organism: Macaca nemestrina (pig-tailed macaque) (Eukaryotes > Animals > Mammals > Primates)
Genes are placed on KEGG's reference pathway by orthology. The organism may not use every step.

## Interactions and regulation (reference wiring, genes placed by orthology)
- BRAF activates MAP2K1/MAP2K2 by phosphorylation.
- MAP2K1/MAP2K2 activates MAPK1/MAPK3 by phosphorylation.
- MAPK1/MAPK3 induces expression of CCND1 and CDK4.
- EGF group (EGF, FGF1, FGF2, FGF5, FGF20, FGF16, FGF4, FGF3, FGF8, FGF18, FGF17, FGF6, FGF22, FGF10, FGF9, FGF7, FGF19, FGF21, FGF23, PDGFA, PDGFB, PDGFC, PDGFD, IGF1, HGF) activates EGFR group (EGFR, FGFR1, PDGFRA, IGF1R, PDGFRB, MET).
- EGFR group activates HRAS/KRAS/NRAS.
- HRAS/KRAS/NRAS activates BRAF/RAF1/ARAF and PIK3CB group (PIK3CB, PIK3CD, PIK3CA, PIK3R1, PIK3R2, PIK3R3).
- PIK3CB group activates AKT3/AKT1/AKT2 via Phosphatidylinositol-3,4,5-trisphosphate.
- AKT3/AKT1/AKT2 inhibits BAD.
- BRAF/RAF1/ARAF activates MAP2K1/MAP2K2 by phosphorylation.
- PTEN has lost its interaction with Phosphatidylinositol-3,4,5-trisphosphate.
- CDKN2A has lost its interaction with MDM2.
- MDM2 inhibits TP53.
- TP53 induces expression of CDKN1A.
- CDKN1A inhibits the complex of CDK4/CDK6 + CCND1.
- The complex of CDK4/CDK6 + CCND1 phosphorylates RB1.
- NRAS activates BRAF/RAF1/ARAF and PIK3CB group.
- CDKN2A has lost its interaction with the complex of CDK4/CDK6 + CCND1.
- TP53 has lost its interaction with CDKN1A, GADD45B/GADD45A/GADD45G, BAX, BAK1, DDB2 and POLK.
- E2F1/E2F2/E2F3 dissociates from RB1.

## Genes
- PIK3CB (105469947): phosphatidylinositol 4,5-bisphosphate 3-kinase catalytic subunit beta isoform isoform X1 [K00922; EC 2.7.1.153]
- PIK3CD (105478978): phosphatidylinositol 4,5-bisphosphate 3-kinase catalytic subunit delta isoform isoform X1 [K00922; EC 2.7.1.153]
- PIK3CA (105489973): phosphatidylinositol 4,5-bisphosphate 3-kinase catalytic subunit alpha isoform [K00922; EC 2.7.1.153]
- PTEN (105480917): phosphatidylinositol 3,4,5-trisphosphate 3-phosphatase and dual-specificity protein phosphatase PTEN isoform X1 [K01110; EC 3.1.3.16, 3.1.3.48, 3.1.3.67]
- CDK4 (105474081): cyclin-dependent kinase 4 [K02089; EC 2.7.11.22]
- CDK6 (105475503): cyclin-dependent kinase 6 isoform X1 [K02091; EC 2.7.11.22]
- BAD (105469512): bcl2-associated agonist of cell death [K02158]
- BAX (105478665): apoptosis regulator BAX isoform X1 [K02159]
- PIK3R1 (105475205): phosphatidylinositol 3-kinase regulatory subunit alpha isoform X1 [K02649]
- PIK3R2 (105488082): LOW QUALITY PROTEIN: phosphatidylinositol 3-kinase regulatory subunit beta [K02649]
- PIK3R3 (105494953): LOW QUALITY PROTEIN: phosphatidylinositol 3-kinase regulatory subunit gamma [K02649]
- HRAS (105494134): GTPase HRas isoform X1 [K02833]
- POLK (105475129): DNA polymerase kappa isoform X1 [K03511; EC 2.7.7.7]
- EGF (105486254): pro-epidermal growth factor isoform X1 [K04357]
- FGF5 (105463317): fibroblast growth factor 5 isoform X1 [K04358]
- FGF20 (105463744): fibroblast growth factor 20 [K04358]
- FGF16 (105464242): fibroblast growth factor 16 [K04358]
- FGF4 (105469729): fibroblast growth factor 4 [K04358]
- FGF3 (105469730): fibroblast growth factor 3 [K04358]
- FGF8 (105478366): fibroblast growth factor 8 isoform X1 [K04358]
- FGF18 (105480865): fibroblast growth factor 18 [K04358]
- FGF17 (105482098): fibroblast growth factor 17 isoform X1 [K04358]
- FGF6 (105484151): fibroblast growth factor 6 [K04358]
- FGF22 (105486552): fibroblast growth factor 22 isoform X1 [K04358]
- FGF10 (105487492): fibroblast growth factor 10 [K04358]
- FGF9 (105490268): fibroblast growth factor 9 [K04358]
- FGF7 (105490607): fibroblast growth factor 7 [K04358]
- PDGFA (105483431): platelet-derived growth factor subunit A isoform X2 [K04359]
- EGFR (105493061): epidermal growth factor receptor isoform X1 [K04361; EC 2.7.10.1]
- FGFR1 (105476567): fibroblast growth factor receptor 1 isoform X1 [K04362; EC 2.7.10.1]
- PDGFRA (105463522): platelet-derived growth factor receptor alpha [K04363; EC 2.7.10.1]
- BRAF (105471274): serine/threonine-protein kinase B-raf isoform X1 [K04365; EC 2.7.11.1]
- RAF1 (105477727): RAF proto-oncogene serine/threonine-protein kinase isoform X1 [K04366; EC 2.7.11.1]
- MAP2K1 (105488275): dual specificity mitogen-activated protein kinase kinase 1 [K04368; EC 2.7.12.2]
- MAP2K2 (105485357): dual specificity mitogen-activated protein kinase kinase 2 isoform X1 [K04369; EC 2.7.12.2]
- MAPK1 (105480656): LOW QUALITY PROTEIN: mitogen-activated protein kinase 1 [K04371; EC 2.7.11.24]
- MAPK3 (105482882): mitogen-activated protein kinase 3 [K04371; EC 2.7.11.24]
- GADD45B (105485789): growth arrest and DNA damage-inducible protein GADD45 beta [K04402]
- GADD45A (105498437): growth arrest and DNA damage-inducible protein GADD45 alpha [K04402]
- GADD45G (105498812): growth arrest and DNA damage-inducible protein GADD45 gamma [K04402]
- TP53 (105473688): cellular tumor antigen p53 [K04451]
- AKT3 (105474669): RAC-gamma serine/threonine-protein kinase isoform X1 [K04456; EC 2.7.11.1]
- AKT1 (105489842): RAC-alpha serine/threonine-protein kinase [K04456; EC 2.7.11.1]
- AKT2 (105495343): RAC-beta serine/threonine-protein kinase isoform X1 [K04456; EC 2.7.11.1]
- CCND1 (105469727): G1/S-specific cyclin-D1 [K04503]
- IGF1R (105479398): insulin-like growth factor 1 receptor isoform X1 [K05087; EC 2.7.10.1]
- PDGFRB (105466873): platelet-derived growth factor receptor beta [K05089; EC 2.7.10.1]
- MET (105475620): hepatocyte growth factor receptor [K05099; EC 2.7.10.1]
- PDGFC (105488621): platelet-derived growth factor C [K05450]
- PDGFD (105493695): platelet-derived growth factor D isoform X1 [K05450]
- IGF1 (105493817): insulin-like growth factor I isoform X3 [K05459]
- HGF (105475398): hepatocyte growth factor isoform X1 [K05460]
- CDH1 (105491370): cadherin-1 isoform X1 [K05689]
- RB1 (105490695): retinoblastoma-associated protein isoform X1 [K06618]
- E2F3 (105482518): transcription factor E2F3 isoform X1 [K06620]
- CDKN2A (105498410): cyclin-dependent kinase inhibitor 2A [K06621]
- CDKN1A (105474528): cyclin-dependent kinase inhibitor 1 [K06625]
- MDM2 (105473404): E3 ubiquitin-protein ligase Mdm2 isoform X1 [K06643; EC 2.3.2.27]
- KRAS (105492133): GTPase KRas isoform X1 [K07827]
- NRAS (105479146): GTPase NRas [K07828]
- ARAF (105463916): serine/threonine-protein kinase A-Raf isoform X1 [K08845; EC 2.7.11.1]
- E2F2 (105494424): LOW QUALITY PROTEIN: transcription factor E2F2 [K09389]
- MITF (105479570): microphthalmia-associated transcription factor [K09455]
- DDB2 (105471678): DNA damage-binding protein 2 isoform X1 [K10140]
- BAK1 (105474465): bcl-2 homologous antagonist/killer isoform X1 [K14021]
- PDGFB (105464425): platelet-derived growth factor subunit B [K17386]
- E2F1 (105496223): transcription factor E2F1 [K17454]
- FGF1 (105466960): fibroblast growth factor 1 isoform X1 [K18496]
- FGF2 (105486416): fibroblast growth factor 2 [K18497]
- FGF23 (105484150): fibroblast growth factor 23 [K22428]
- FGF21 (105478658): fibroblast growth factor 21 [K22429]
- FGF19 (105469728): fibroblast growth factor 19 [K22603]

The pathway described above: Melanoma - Macaca nemestrina (pig-tailed macaque)
KEGG pathway mni05218
Class: Human Diseases > Cancer: specific types
